One subsystem of EMBL GEMs Chryseobacterium zeae DSM 27623, a genome-scale metabolic model of Chryseobacterium zeae DSM 27623: 6 reactions and 6 genes.
The model file names no subsystems; reactions are grouped by the subsystem or pathway that their identifiers have in BiGG, VMH, KEGG or MetaCyc, so a group may be only a fragment of its pathway.

reaction | equation | compartment | EC | gene rule | PMID
Acetyl-CoA synthetase | Acetate + ATP + Coenzyme A -> Acetyl-CoA + AMP + Diphosphate | cytosol | 6.2.1.1 | WP_074235429.1 | -
(S)-Malate:(acceptor) oxidoreductase | Flavin adenine dinucleotide oxidized + L-Malate -> Flavin adenine dinucleotide reduced + Oxaloacetate | cytosol | 1.1.5.4 | WP_074236934.1 | -
D-lactate dehydrogenase | D-Lactate + Nicotinamide adenine dinucleotide <-> H+ + Nicotinamide adenine dinucleotide - reduced + Pyruvate | cytosol | 1.1.1.28 | WP_074236187.1 | -
Pyruvate flavodoxin oxidoreductase | Coenzyme A + H+ + Pyruvate + Flavodoxin (oxidized) - obsolete -> Acetyl-CoA + CO2 + Flavodoxin (reduced) - obsolete | cytosol | 1.2.7.-, 1.2.7.1 | WP_074232987.1 and WP_074235642.1 | -
Alcohol dehydrogenase  reverse rxn  acetaldehyde   ethanol | Acetaldehyde + H+ + Nicotinamide adenine dinucleotide - reduced -> Ethanol + Nicotinamide adenine dinucleotide | cytosol | 1.1.1.71 | WP_074236728.1 | -
Alcohol dehydrogenase (ethanol) | Ethanol + Nicotinamide adenine dinucleotide <-> Acetaldehyde + H+ + Nicotinamide adenine dinucleotide - reduced | cytosol | 1.1.1.71 | WP_074236728.1 | -

Genes: WP_074235429.1, WP_074236728.1, WP_074236934.1, WP_074236187.1, WP_074232987.1, WP_074235642.1

Subsystem: Pyruvate metabolism